Cell wall organisation > pectin > rhamnogalacturonan I > biosynthesis
Lonicera japonica, MapMan bin assignment (PLAZA 5.0)

Identifier: 21.3.2.1
Parent bin: Cell wall organisation > pectin > rhamnogalacturonan I
Child terms with annotated genes: Cell wall organisation > pectin > rhamnogalacturonan I > biosynthesis > rhamnosyltransferase (4); Cell wall organisation > pectin > rhamnogalacturonan I > biosynthesis > 1,5-alpha-arabinosyltransferase (1); Cell wall organisation > pectin > rhamnogalacturonan I > biosynthesis > beta-1,4-galactosyltransferase (2)

Cell wall organisation > pectin > rhamnogalacturonan I > biosynthesis > rhamnosyltransferase (4):
Lj3A1034T86, Lj4C125T1, Lj5A136T90, Lj9C437T16

Cell wall organisation > pectin > rhamnogalacturonan I > biosynthesis > 1,5-alpha-arabinosyltransferase (1):
Lj1C1146T5

Cell wall organisation > pectin > rhamnogalacturonan I > biosynthesis > beta-1,4-galactosyltransferase (2):
Lj1A1152T40, Lj2C341G8
